FMN biosynthesis in Azomonas agilis

Class: Cofactor biosynthesis. Proteins placed by automatic annotation (unreviewed entries).

Sub-pathway: FMN from riboflavin (ATP route)
Step 1 of 1: riboflavin kinase (EC 2.7.1.26); FAD synthase (EC 2.7.7.2). Genes: LX59_02892 (A0A562HZ72)
  riboflavin + ATP = FMN + ADP + H(+) [RHEA:14357]
  FMN + ATP + H(+) = FAD + diphosphate [RHEA:17237]
